MapMan bin: Protein biosynthesis > ribosome biogenesis > large ribosomal subunit (LSU) > LSU proteome > component RPL21
Species: Olea europaea
Database: MapMan bin assignment (PLAZA 5.0)
Identifier: 17.1.2.1.21
Parent bin: Protein biosynthesis > ribosome biogenesis > large ribosomal subunit (LSU) > LSU proteome

Genes assigned to this bin (3):
- Oeu046719.1
- Oeu057584.1
- Oeu063861.1
